# Enzyme classification > EC_3 hydrolases > EC_3.2 glycosylase

Organism: Phyllostachys edulis
Source: MapMan bin assignment (PLAZA 5.0)

Genes assigned to this bin (289):
PH02Gene26207, PH02Gene36903, PH02Gene04491, PH02Gene46309, PH02Gene41090, PH02Gene43901, PH02Gene42477, PH02Gene21427, PH02Gene47396, PH02Gene47798, PH02Gene18301, PH02Gene15544, PH02Gene23770, PH02Gene40708, PH02Gene47397, PH02Gene32779, PH02Gene25674, PH02Gene22523, PH02Gene00872, PH02Gene21109, PH02Gene28586, PH02Gene49343, PH02Gene51009, PH02Gene25605, PH02Gene36933,
PH02Gene07736, PH02Gene27107, PH02Gene17658, PH02Gene18153, PH02Gene50637, PH02Gene35425, PH02Gene08702, PH02Gene04415, PH02Gene42129, PH02Gene11264, PH02Gene14101, PH02Gene07202, PH02Gene46994, PH02Gene31577, PH02Gene11265, PH02Gene29887, PH02Gene27326, PH02Gene00530, PH02Gene08720, PH02Gene07361, PH02Gene47637, PH02Gene23086, PH02Gene36476, PH02Gene42810, PH02Gene22653,
PH02Gene36413, PH02Gene20561, PH02Gene42703, PH02Gene26585, PH02Gene19996, PH02Gene37992, PH02Gene31076, PH02Gene39397, PH02Gene10321, PH02Gene09960, PH02Gene32307, PH02Gene11294, PH02Gene08706, PH02Gene47392, PH02Gene27553, PH02Gene35909, PH02Gene42489, PH02Gene40714, PH02Gene19580, PH02Gene15878, PH02Gene49853, PH02Gene28814, PH02Gene03301, PH02Gene40581, PH02Gene05690,
PH02Gene07112, PH02Gene08052, PH02Gene14774, PH02Gene11988, PH02Gene45448, PH02Gene26437, PH02Gene46665, PH02Gene09014, PH02Gene14099, PH02Gene21454, PH02Gene08861, PH02Gene36437, PH02Gene03866, PH02Gene33320, PH02Gene50719, PH02Gene38457, PH02Gene19972, PH02Gene14226, PH02Gene47353, PH02Gene20950, PH02Gene44508, PH02Gene26861, PH02Gene28400, PH02Gene12021, PH02Gene12085,
PH02Gene02493, PH02Gene05389, PH02Gene44962, PH02Gene21110, PH02Gene13356, PH02Gene25103, PH02Gene30830, PH02Gene44151, PH02Gene36992, PH02Gene11736, PH02Gene15632, PH02Gene36374, PH02Gene05134, PH02Gene04686, PH02Gene20050, PH02Gene45778, PH02Gene37890, PH02Gene19735, PH02Gene46787, PH02Gene12866, PH02Gene32726, PH02Gene17173, PH02Gene03302, PH02Gene29495, PH02Gene08192,
PH02Gene26820, PH02Gene43747, PH02Gene17306, PH02Gene48350, PH02Gene46965, PH02Gene29889, PH02Gene37593, PH02Gene41016, PH02Gene47400, PH02Gene34748, PH02Gene48619, PH02Gene49144, PH02Gene16622, PH02Gene17976, PH02Gene04611, PH02Gene49417, PH02Gene08660, PH02Gene35910, PH02Gene04688, PH02Gene40707, PH02Gene11879, PH02Gene49413, PH02Gene29141, PH02Gene20456, PH02Gene16855,
PH02Gene22453, PH02Gene13020, PH02Gene47398, PH02Gene04602, PH02Gene46414, PH02Gene12864, PH02Gene49193, PH02Gene08593, PH02Gene49359, PH02Gene14488, PH02Gene07146, PH02Gene14345, PH02Gene38601, PH02Gene19579, PH02Gene41424, PH02Gene07148, PH02Gene35008, PH02Gene36488, PH02Gene04615, PH02Gene40709, PH02Gene21529, PH02Gene11263, PH02Gene35409, PH02Gene09559, PH02Gene30875,
PH02Gene39166, PH02Gene26711, PH02Gene36763, PH02Gene47406, PH02Gene15877, PH02Gene03303, PH02Gene31815, PH02Gene06189, PH02Gene44825, PH02Gene30420, PH02Gene06705, PH02Gene41017, PH02Gene36375, PH02Gene33319, PH02Gene21801, PH02Gene30708, PH02Gene42168, PH02Gene11094, PH02Gene29882, PH02Gene10442, PH02Gene21111, PH02Gene42692, PH02Gene25604, PH02Gene33045, PH02Gene12663,
PH02Gene25142, PH02Gene31476, PH02Gene33143, PH02Gene41358, PH02Gene23433, PH02Gene37174, PH02Gene00883, PH02Gene15482, PH02Gene16096, PH02Gene21367, PH02Gene09081, PH02Gene42889, PH02Gene16854, PH02Gene29980, PH02Gene46310, PH02Gene26822, PH02Gene41938, PH02Gene30353, PH02Gene29981, PH02Gene12946, PH02Gene42888, PH02Gene06349, PH02Gene43416, PH02Gene42476, PH02Gene16863,
PH02Gene26863, PH02Gene22454, PH02Gene12455, PH02Gene23687, PH02Gene47401, PH02Gene45414, PH02Gene40335, PH02Gene41682, PH02Gene14320, PH02Gene04614, PH02Gene41423, PH02Gene36613, PH02Gene29885, PH02Gene50451, PH02Gene34595, PH02Gene08658, PH02Gene42475, PH02Gene14100, PH02Gene29890, PH02Gene40717, PH02Gene26051, PH02Gene29381, PH02Gene40715, PH02Gene21194, PH02Gene39164,
PH02Gene14137, PH02Gene04687, PH02Gene09560, PH02Gene14833, PH02Gene15175, PH02Gene22803, PH02Gene41250, PH02Gene05997, PH02Gene08695, PH02Gene32387, PH02Gene47394, PH02Gene02358, PH02Gene29886, PH02Gene14184, PH02Gene10438, PH02Gene08701, PH02Gene46351, PH02Gene46127, PH02Gene12833, PH02Gene14642, PH02Gene39168, PH02Gene47638, PH02Gene08635, PH02Gene04884, PH02Gene29884,
PH02Gene03053, PH02Gene06422, PH02Gene34650, PH02Gene13941, PH02Gene11554, PH02Gene47402, PH02Gene47395, PH02Gene10265, PH02Gene32273, PH02Gene49511, PH02Gene49360, PH02Gene32362, PH02Gene10262, PH02Gene19810

Identifier: 50.3.2
Parent bin: Enzyme classification > EC_3 hydrolases
